Organism: Psychrobacter immobilis. Proteins placed by automatic annotation (unreviewed entries).

Sub-pathway: 2-amino-4-hydroxy-6-hydroxymethyl-7,8-dihydropteridine diphosphate from 7,8-dihydroneopterin triphosphate
Step 3 of 4: dihydroneopterin aldolase (EC 4.1.2.25); 7,8-dihydroneopterin epimerase (EC 5.1.99.8). Genes: C8D84_12211 (A0A2V1ZCT0)
  7,8-dihydroneopterin = 6-hydroxymethyl-7,8-dihydropterin + glycolaldehyde [RHEA:10540]
  7,8-dihydroneopterin = 7,8-dihydromonapterin [RHEA:45328]

Sub-pathway: 7,8-dihydrofolate from 2-amino-4-hydroxy-6-hydroxymethyl-7,8-dihydropteridine diphosphate and 4-aminobenzoate
Step 1 of 2: dihydropteroate synthase (EC 2.5.1.15). Genes: C8D84_11113 (A0A2V1ZV98)
  (7,8-dihydropterin-6-yl)methyl diphosphate + 4-aminobenzoate = 7,8-dihydropteroate + diphosphate [RHEA:19949]

Sub-pathway: 5,6,7,8-tetrahydrofolate from 7,8-dihydrofolate
Step 1 of 1: dihydrofolate reductase (EC 1.5.1.3). Genes: C8D84_1209 (A0A2V1ZM14)
  (6S)-5,6,7,8-tetrahydrofolate + NADP(+) = 7,8-dihydrofolate + NADPH + H(+) [RHEA:15009]

Not placed at a step:
Other members. Genes: C8D84_12212 (A0A2V1ZL90), C8D84_104149 (A0A2V1ZXT3), C8D84_10994 (A0A2V1ZZ70)

Pathway: tetrahydrofolate biosynthesis (cofactor biosynthesis) in Psychrobacter immobilis.
